Pathway: Homologous recombination - Octadecabacter arcticus
KEGG pathway oar03440
Organism: Octadecabacter arcticus (Prokaryotes > Bacteria > Alphaproteobacteria > Octadecabacter)
Projected from a reference pathway through KEGG orthologs, so not all of it need apply to this organism.
Class: Genetic Information Processing > Replication and repair

Genes:
- pnp (OA238_c40830): polyribonucleotide nucleotidyltransferase Pnp [K00962; EC 2.7.7.8]
- ruvC (OA238_c32060): crossover junction endodeoxyribonuclease RuvC [K01159; EC 3.1.21.10]
- dnaB (OA238_c28160): replicative DNA helicase [K02314; EC 5.6.2.3]
- OA238_c27700: putative DNA primase [K02316; EC 2.7.7.101]
- polA (OA238_c35360): DNA polymerase I [K02335; EC 2.7.7.7]
- dnaE1 (OA238_c05050): DNA polymerase III1 subunit alpha [K02337; EC 2.7.7.7]
- dnaN (OA238_c00020): DNA polymerase III subunit beta [K02338; EC 2.7.7.7]
- OA238_c22610: putative DNA polymerase III chi subunit [K02339; EC 2.7.7.7]
- OA238_c41260: hypothetical protein [K02340; EC 2.7.7.7]
- OA238_c26400: DNA polymerase III delta subunit-like protein [K02341; EC 2.7.7.7]
- OA238_c16880: putative exonuclease [K02342; EC 2.7.7.7]
- OA238_c17380: putative exonuclease [K02342; EC 2.7.7.7]
- OA238_c18490: putative exonuclease [K02342; EC 2.7.7.7]
- dnaQ (OA238_c44200): DNA polymerase III subunit epsilon [K02342; EC 2.7.7.7]
- dnaX (OA238_c36290): DNA polymerase III subunit tau [K02343; EC 2.7.7.7]
- OA238_c21780: single-stranded DNA-binding protein [K03111]
- OA238_c29180: type IA DNA topoisomerase [K03169; EC 5.6.2.1]
- OA238_c45170: type IA DNA topoisomerase [K03169; EC 5.6.2.1]
- ruvA (OA238_c32050): holliday junction ATP-dependent DNA helicase [K03550]
- ruvB (OA238_c32040): holliday junction ATP-dependent DNA helicase [K03551; EC 5.6.2.4]
- recA (OA238_c13810): protein RecA [K03553]
- OA238_c29360: RecD/TraA family helicase [K03581; EC 3.1.11.5]
- OA238_c45160: RecD/TraA family helicase [K03581; EC 3.1.11.5]
- recO (OA238_c02210): DNA repair protein RecO [K03584]
- recF (OA238_c00030): DNA replication and repair protein RecF [K03629]
- recN (OA238_c25710): DNA repair protein RecN [K03631]
- recQ (OA238_c00210): ATP-dependent DNA helicase [K03654; EC 5.6.2.4]
- recG (OA238_c21400): ATP-dependent DNA helicase [K03655; EC 5.6.2.4]
- pcrA (OA238_c07700): ATP-dependent DNA helicase PcrA [K03657; EC 5.6.2.4]
- priA (OA238_c32110): primosomal protein N' [K04066; EC 5.6.2.4]
- recR (OA238_c36310): recombination protein RecR [K06187]
- OA238_c05640: putative single-stranded-DNA-specific exonuclease [K07462; EC 3.1.-.-]
- OA238_c39470: hypothetical protein [K16898; EC 5.6.2.4, 3.1.-.-]
- OA238_c39480: putative DNA helicase [K16898; EC 5.6.2.4, 3.1.-.-]
- addA (OA238_c44060): double-strand break repair helicase AddA [K16898; EC 5.6.2.4, 3.1.-.-]
- addB (OA238_c44050): double-strand break repair protein AddB [K16899; EC 5.6.2.4, 3.1.-.-]
